# Cytoskeleton organisation > microfilament network > actin polymerisation > actin capping protein heterodimer > component alpha

Organism: Capsicum annuum
Source: MapMan bin assignment (PLAZA 5.0)

Genes assigned to this bin (1):
- CAN.G1459.12

Identifier: 20.2.2.7.1
Parent bin: Cytoskeleton organisation > microfilament network > actin polymerisation > actin capping protein heterodimer
